AMP biosynthesis via salvage pathway in Flagellimonas flava

Class: Purine metabolism. Proteins placed by automatic annotation (unreviewed entries).

Sub-pathway: AMP from ADP
Step 1 of 1: adenylate kinase (EC 2.7.4.3). Genes: adk (SAMN04488116_3367, A0A1M5PU65)
  AMP + ATP = 2 ADP [RHEA:12973]

Sub-pathway: AMP from adenine
Step 1 of 1: adenine phosphoribosyltransferase (EC 2.4.2.7). Genes: apt (SAMN04488116_0035, A0A1M5HKH2)
  AMP + diphosphate = 5-phospho-alpha-D-ribose 1-diphosphate + adenine [RHEA:16609]
